A KEGG organism pathway
Organism: Paraburkholderia aromaticivorans (Prokaryotes > Bacteria > Betaproteobacteria > Paraburkholderia)
Projected from a reference pathway through KEGG orthologs, so not all of it need apply to this organism.

Reaction sequence 1:
1) Naphthalene => cis-1,2-Dihydronaphthalene-1,2-diol. Naphthalene + Oxygen + NADH + H+ <=> cis-1,2-Dihydronaphthalene-1,2-diol + NAD+ (R02968, EC 1.14.12.12). Catalysed by naphthalene 1,2-dioxygenase ferredoxin component: CJU94_38665, CJU94_37840; naphthalene 1,2-dioxygenase subunit alpha: CJU94_38660; naphthalene 1,2-dioxygenase subunit beta: CJU94_38655; naphthalene 1,2-dioxygenase ferredoxin reductase component: CJU94_38680.
2) cis-1,2-Dihydronaphthalene-1,2-diol => Naphthalene-1,2-diol. cis-1,2-Dihydronaphthalene-1,2-diol + NAD+ <=> Naphthalene-1,2-diol + NADH + H+ (R04115, EC 1.3.1.29). Catalysed by cis-1,2-dihydro-1,2-dihydroxynaphthalene/dibenzothiophene dihydrodiol dehydrogenase: CJU94_38650.
3) Naphthalene-1,2-diol => 2-Hydroxychromene-2-carboxylate. Naphthalene-1,2-diol + Oxygen <=> 2-Hydroxychromene-2-carboxylate (R04117, EC 1.13.11.56). Catalysed by 1,2-dihydroxynaphthalene dioxygenase: CJU94_38640.
4) 2-Hydroxychromene-2-carboxylate => trans-o-Hydroxybenzylidenepyruvate. trans-o-Hydroxybenzylidenepyruvate <=> 2-Hydroxychromene-2-carboxylate (R05137, EC 5.99.1.4). Catalysed by 2-hydroxychromene-2-carboxylate isomerase: CJU94_38630.
5) trans-o-Hydroxybenzylidenepyruvate => Salicylaldehyde. Salicylaldehyde + Pyruvate <=> trans-o-Hydroxybenzylidenepyruvate + H2O (R05136, EC 4.1.2.45). Catalysed by trans-o-hydroxybenzylidenepyruvate hydratase-aldolase: CJU94_38635.
6) Salicylaldehyde => Salicylate. Salicylaldehyde + NAD+ + H2O <=> Salicylate + NADH + H+ (R02941, EC 1.2.1.65). Catalysed by salicylaldehyde dehydrogenase: CJU94_38645.

Reaction sequence 2:
1) Salicylate => 2,5-Dihydroxybenzoate. Salicylate + NADH + Oxygen + H+ <=> 2,5-Dihydroxybenzoate + NAD+ + H2O (R07709, EC 1.14.13.172). Catalysed by naphthalene 1,2-dioxygenase ferredoxin component: CJU94_38665, CJU94_37840; naphthalene 1,2-dioxygenase ferredoxin reductase component: CJU94_38680; salicylate 5-hydroxylase large subunit: CJU94_38675; salicylate 5-hydroxylase small subunit: CJU94_38670. Alternatively: Salicylate + NADPH + Oxygen + H+ <=> 2,5-Dihydroxybenzoate + NADP+ + H2O (R07710, EC 1.14.13.172). Catalysed by naphthalene 1,2-dioxygenase ferredoxin component: CJU94_38665, CJU94_37840; naphthalene 1,2-dioxygenase ferredoxin reductase component: CJU94_38680; salicylate 5-hydroxylase large subunit: CJU94_38675; salicylate 5-hydroxylase small subunit: CJU94_38670.

Further reactions:
* 1-Methylnaphthalene => cis-1,2-Dihydroxy-1,2-dihydro-8-methylnaphthalene. 1-Methylnaphthalene + Oxygen + NADH + H+ <=> cis-1,2-Dihydroxy-1,2-dihydro-8-methylnaphthalene + NAD+ (R06909, EC 1.14.12.12). Catalysed by naphthalene 1,2-dioxygenase ferredoxin component: CJU94_38665, CJU94_37840; naphthalene 1,2-dioxygenase subunit alpha: CJU94_38660; naphthalene 1,2-dioxygenase subunit beta: CJU94_38655; naphthalene 1,2-dioxygenase ferredoxin reductase component: CJU94_38680.
* cis-1,2-Dihydroxy-1,2-dihydro-8-methylnaphthalene => 1,2-Dihydroxy-8-methylnaphthalene. cis-1,2-Dihydroxy-1,2-dihydro-8-methylnaphthalene + NAD+ <=> 1,2-Dihydroxy-8-methylnaphthalene + NADH + H+ (R06910, EC 1.3.1.29). Catalysed by cis-1,2-dihydro-1,2-dihydroxynaphthalene/dibenzothiophene dihydrodiol dehydrogenase: CJU94_38650.
* 1-Hydroxymethylnaphthalene => 1-Naphthaldehyde. 1-Hydroxymethylnaphthalene + NAD+ <=> 1-Naphthaldehyde + NADH + H+ (R06917, EC 1.1.1.1). Catalysed by S-(hydroxymethyl)glutathione dehydrogenase / alcohol dehydrogenase: CJU94_08705; alcohol dehydrogenase, propanol-preferring: CJU94_13205, CJU94_13355.
* (2-Naphthyl)methanol => 2-Naphthaldehyde. (2-Naphthyl)methanol + NAD+ <=> 2-Naphthaldehyde + NADH + H+ (R06927, EC 1.1.1.1). Catalysed by S-(hydroxymethyl)glutathione dehydrogenase / alcohol dehydrogenase: CJU94_08705; alcohol dehydrogenase, propanol-preferring: CJU94_13205, CJU94_13355.
* (2-Naphthyl)methanol => cis-1,2-Dihydroxy-1,2-dihydro-7-hydroxymethylnaphthalene. (2-Naphthyl)methanol + Oxygen + NADH + H+ <=> cis-1,2-Dihydroxy-1,2-dihydro-7-hydroxymethylnaphthalene + NAD+ (R06930, EC 1.14.12.12). Catalysed by naphthalene 1,2-dioxygenase ferredoxin component: CJU94_38665, CJU94_37840; naphthalene 1,2-dioxygenase subunit alpha: CJU94_38660; naphthalene 1,2-dioxygenase subunit beta: CJU94_38655; naphthalene 1,2-dioxygenase ferredoxin reductase component: CJU94_38680.
* cis-1,2-Dihydroxy-1,2-dihydro-7-hydroxymethylnaphthalene => 1,2-Dihydroxy-7-hydroxymethylnaphthalene. cis-1,2-Dihydroxy-1,2-dihydro-7-hydroxymethylnaphthalene + NAD+ <=> 1,2-Dihydroxy-7-hydroxymethylnaphthalene + NADH + H+ (R06931, EC 1.3.1.29). Catalysed by cis-1,2-dihydro-1,2-dihydroxynaphthalene/dibenzothiophene dihydrodiol dehydrogenase: CJU94_38650.
* 2-Methylnaphthalene => cis-1,2-Dihydroxy-1,2-dihydro-7-methylnaphthalene. 2-Methylnaphthalene + Oxygen + NADH + H+ <=> cis-1,2-Dihydroxy-1,2-dihydro-7-methylnaphthalene + NAD+ (R06937, EC 1.14.12.12). Catalysed by naphthalene 1,2-dioxygenase ferredoxin component: CJU94_38665, CJU94_37840; naphthalene 1,2-dioxygenase subunit alpha: CJU94_38660; naphthalene 1,2-dioxygenase subunit beta: CJU94_38655; naphthalene 1,2-dioxygenase ferredoxin reductase component: CJU94_38680.

Name of this pathway: Naphthalene degradation - Paraburkholderia aromaticivorans
KEGG pathway parb00626
Class: Metabolism > Xenobiotics biodegradation and metabolism

Modules complete in this genome:
* Naphthalene degradation, naphthalene => salicylate (M00534)
* Salicylate degradation, salicylate => gentisate (M00638)
